A KEGG organism pathway
Organism: Bradyrhizobium dasycarpae (Prokaryotes > Bacteria > Alphaproteobacteria > Bradyrhizobium)
Genes are placed on KEGG's reference pathway by orthology. The organism may not use every step.
Only part of this genome's gene assignments is listed here.

[Reactions]
  Pantetheine 4'-phosphate <=> Dephospho-CoA. ATP + Pantetheine 4'-phosphate <=> Diphosphate + Dephospho-CoA (R03035, EC 2.7.7.3). Catalysed by pantetheine-phosphate adenylyltransferase: coaD (ACETMP_07270).
  (R)-Pantoate + beta-Alanine => Pantothenate. ATP + (R)-Pantoate + beta-Alanine <=> AMP + Diphosphate + Pantothenate (R02473, EC 6.3.2.1). Catalysed by pantoate--beta-alanine ligase: panC (ACETMP_09310).
  Pantothenate => D-4'-Phosphopantothenate. ATP + Pantothenate <=> ADP + D-4'-Phosphopantothenate (R03018, EC 2.7.1.33). Catalysed by type I pantothenate kinase: coaA (ACETMP_23805).
  Pantetheine 4'-phosphate <=> Dephospho-CoA. Dephospho-CoA + H2O <=> Pantetheine 4'-phosphate + AMP (R03036, EC 3.6.1.9). Catalysed by nucleoside triphosphate diphosphatase: mazG (ACETMP_06400).
  Pyruvate => (S)-2-Acetolactate. (S)-2-Acetolactate + CO2 <=> 2 Pyruvate (R00226, EC 2.2.1.6). Catalysed by acetolactate synthase I/II/III large subunit: ACETMP_31270.
  Pantetheine => Pantetheine 4'-phosphate. ATP + Pantetheine <=> ADP + Pantetheine 4'-phosphate (R02971, EC 2.7.1.33). Catalysed by type I pantothenate kinase: coaA.
  N-((R)-Pantothenoyl)-L-cysteine => (R)-4'-Phosphopantothenoyl-L-cysteine. ATP + N-((R)-Pantothenoyl)-L-cysteine <=> ADP + (R)-4'-Phosphopantothenoyl-L-cysteine (R04391, EC 2.7.1.33). Catalysed by type I pantothenate kinase: coaA.

Name of this pathway: Pantothenate and CoA biosynthesis - Bradyrhizobium dasycarpae
KEGG pathway bdy00770
Class: Metabolism > Metabolism of cofactors and vitamins
